# Nitrogen metabolism - Rhodococcus oxybenzonivorans
KEGG pathway roz00910
Organism: Rhodococcus oxybenzonivorans (Prokaryotes > Bacteria > Actinomycetota > Rhodococcus)
Derived from the reference map by orthology, which does not show that the pathway is active here.
Only part of this genome's gene assignments is listed here.
Class: Metabolism > Energy metabolism

The biological process of the nitrogen cycle is a complex interplay among different microorganisms catalyzing different reactions, where nitrogen is found in various oxidation states ranging from +5 in nitrate to -3 in ammonia. The core nitrogen cycle involves four reduction pathways and two oxidation pathways. Nitrogen fixation is the process of reducing atmospheric molecular nitrogen to ammonia, a biologically useful reduced form incorporated into amino acids and other vital compounds. The ability of fixing atmospheric nitrogen by the nitrogenase enzyme complex is present in restricted prokaryotes (diazotrophs). The other reduction pathways are assimilatory nitrate reduction and dissimilatory nitrate reduction both for conversion to ammonia, and denitrification. Denitrification is a respiration in which nitrate or nitrite is reduced as a terminal electron acceptor under low oxygen or anoxic conditions, producing gaseous nitrogen compounds (N2, NO and N2O) to the atmosphere. The two oxidation pathways are nitrification and anaerobic ammonium oxidation (anammox). Nitrification is the oxidation of ammonia (NH3) with oxygen into nitrite followed by the oxidation of nitrite into nitrate. The first step is performed by ammonia-oxidizing microorganisms (e.g., Nitrosomonas and Nitrosococcus) and the second step by nitrite-oxidizing microorganisms (e.g., Nitrobacter). Anammox is a biochemical process of oxidizing ammonium (NH4+) into dinitrogen gas (N2) using nitrite as an electron acceptor. It occurs in the anammoxosome, a membrane bound compartment inside the cytoplasm, of anammox bacteria (e.g., Planctomycetes).

## Assimilatory nitrate reduction, nitrate => ammonia (module M00531, partly present)
1) Nitrate => Nitrite. Reaction R00791 or R00794 or R00796 or R00798.
2) Nitrite => Ammonia. Ammonia + 3 NAD+ + 2 H2O <=> Nitrite + 3 NADH + 3 H+ (R00787, EC 1.7.1.15, 1.7.1.4). Catalysed by nitrite reductase (NADH) small subunit: CBI38_18920; nitrite reductase [NAD(P)H] small subunit: CBI38_13475; nitrite reductase [NAD(P)H] large subunit: CBI38_13480. Alternatively: Ammonia + 3 NADP+ + 2 H2O <=> Nitrite + 3 NADPH + 3 H+ (R00789, EC 1.7.1.4). Catalysed by nitrite reductase [NAD(P)H] small subunit: CBI38_13475; nitrite reductase [NAD(P)H] large subunit: CBI38_13480.

## Further reactions
  Ammonia => L-Glutamine. ATP + L-Glutamate + Ammonia <=> ADP + Orthophosphate + L-Glutamine (R00253, EC 6.3.1.2). Catalysed by glutamine synthetase: CBI38_08805, CBI38_09170, CBI38_11800, CBI38_12035, CBI38_12085, CBI38_24805.
  L-Glutamate <=> Ammonia. L-Glutamate + NAD+ + H2O <=> 2-Oxoglutarate + Ammonia + NADH + H+ (R00243, EC 1.4.1.2). Catalysed by glutamate dehydrogenase: CBI38_10985.
  L-Glutamate <=> Ammonia. L-Glutamate + NADP+ + H2O <=> 2-Oxoglutarate + Ammonia + NADPH + H+ (R00248, EC 1.4.1.13, 1.4.1.4). Catalysed by glutamate dehydrogenase (NADP+): CBI38_10940; glutamate synthase (NADPH) large chain: CBI38_00285, CBI38_09020, CBI38_12840; glutamate synthase (NADPH) small chain: gltD (CBI38_00290), gltD (CBI38_12845).
  L-Glutamine => L-Glutamate. 2 L-Glutamate + NADP+ <=> L-Glutamine + 2-Oxoglutarate + NADPH + H+ (R00114, EC 1.4.1.13). Catalysed by glutamate synthase (NADPH) large chain: CBI38_00285, CBI38_09020, CBI38_12840; glutamate synthase (NADPH) small chain: gltD.
  CO2 => HCO3-. HCO3- + H+ <=> CO2 + H2O (R10092, EC 4.2.1.1). Catalysed by carbonic anhydrase: CBI38_03755, CBI38_26090, CBI38_31040, CBI38_36050.
  2-Nitropropane => Nitrite. Ethylnitronate + Oxygen + Reduced FMN <=> Acetaldehyde + Nitrite + FMN + H2O (R00025, EC 1.13.12.16). Catalysed by nitronate monooxygenase: CBI38_01665, CBI38_11465, CBI38_33430, CBI38_35120.
